Organism: Oleomonas cavernae. Proteins placed by automatic annotation (unreviewed entries).

Sub-pathway: thiamine phosphate from 4-amino-2-methyl-5-diphosphomethylpyrimidine and 4-methyl-5-(2-phosphoethyl)-thiazole
Step 1 of 1: thiamine phosphate synthase (EC 2.5.1.3). Genes: thiE (D3874_23030, A0A418WHL4)
  4-methyl-5-(2-phosphooxyethyl)-thiazole + 4-amino-2-methyl-5-(diphosphooxymethyl)pyrimidine + H(+) = thiamine phosphate + diphosphate [RHEA:22328]
  2-[(2R,5Z)-2-carboxy-4-methylthiazol-5(2H)-ylidene]ethyl phosphate + 4-amino-2-methyl-5-(diphosphooxymethyl)pyrimidine + 2 H(+) = thiamine phosphate + CO2 + diphosphate [RHEA:47844]
  2-(2-carboxy-4-methylthiazol-5-yl)ethyl phosphate + 4-amino-2-methyl-5-(diphosphooxymethyl)pyrimidine + 2 H(+) = thiamine phosphate + CO2 + diphosphate [RHEA:47848]

Sub-pathway: thiamine diphosphate from thiamine phosphate
Step 1 of 1: thiamine-phosphate kinase (EC 2.7.4.16). Genes: thiL (D3874_07905, A0A418WAA9)
  thiamine phosphate + ATP = thiamine diphosphate + ADP [RHEA:15913]

Not placed at a step:
Member: thiazole synthase (EC 2.8.1.10). Genes: thiS (D3874_13410, A0A418WJ65)
  [ThiS sulfur-carrier protein]-C-terminal-Gly-aminoethanethioate + 2-iminoacetate + 1-deoxy-D-xylulose 5-phosphate = [ThiS sulfur-carrier protein]-C-terminal Gly-Gly + 2-[(2R,5Z)-2-carboxy-4-methylthiazol-5(2H)-ylidene]ethyl phosphate + 2 H2O + H(+) [RHEA:26297]
Member: aminopyrimidine aminohydrolase (EC 3.5.99.2). Genes: tenA (D3874_11115, A0A418WBX6)
  4-amino-5-aminomethyl-2-methylpyrimidine + H2O = 4-amino-5-hydroxymethyl-2-methylpyrimidine + NH4(+) [RHEA:31799]
  thiamine + H2O = 5-(2-hydroxyethyl)-4-methylthiazole + 4-amino-5-hydroxymethyl-2-methylpyrimidine + H(+) [RHEA:17509]
Other members. Genes: thiD (D3874_27020, A0A418VUF0)

Pathway: thiamine diphosphate biosynthesis (cofactor biosynthesis) in Oleomonas cavernae.
